Fatty acid beta-oxidation in Auxenochlorella protothecoides

Class: Lipid metabolism. Proteins placed by automatic annotation (unreviewed entries).

Member: enoyl-CoA hydratase (EC 4.2.1.17); 3-hydroxybutyryl-CoA epimerase (EC 5.1.2.3); Delta(3)-Delta(2)-enoyl-CoA isomerase (EC 5.3.3.8). Genes: F751_2626 (A0A087SJ80)
  a (3S)-3-hydroxyacyl-CoA = a (2E)-enoyl-CoA + H2O [RHEA:16105]
  a 4-saturated-(3S)-3-hydroxyacyl-CoA = a (3E)-enoyl-CoA + H2O [RHEA:20724]
  (3S)-3-hydroxybutanoyl-CoA = (3R)-3-hydroxybutanoyl-CoA [RHEA:21760]
  a (3E)-enoyl-CoA = a 4-saturated (2E)-enoyl-CoA [RHEA:45228]
  a (3Z)-enoyl-CoA = a 4-saturated (2E)-enoyl-CoA [RHEA:45900]
Other members. Genes: F751_6219 (A0A087SK14)
